Organism: Oryza meridionalis
Source: OmeridionalisCyc enzyme list, placed on PMN pathways by enzyme name (computationally predicted pathway/genome database)

Reactions in order:
1. 2 H2O + UTP => 2 H+ + 2 phosphate + UMP (EC 3.6.1.5)
   no enzyme is linked to this step in the database
   follows step 5
2. UDP + H2O => phosphate + UMP + H+ (EC 3.6.1.6)
   no enzyme is linked to this step in the database
   follows step 3
3. ATP + UMP => ADP + UDP (EC 2.7.4.22, 2.7.4.14)
   enzyme: UMP kinase, encoded by OMERI06G00520, OMERI06G07520, OMERI07G19180, OMERI04G00210, OMERI04G10080, OMERI01G41790
   follows step 1
4. H2O + UTP => H+ + phosphate + UDP (EC 3.6.1.15)
   no enzyme is linked to this step in the database
   follows step 5
5. ATP + UDP => ADP + UTP (EC 2.7.4.6)
   no enzyme is linked to this step in the database
   follows step 3
6. ATP + UTP + L-glutamine + H2O => 2 H+ + ADP + phosphate + CTP + L-glutamate (EC 6.3.4.2)
   enzyme: CTP synthetase, encoded by OMERI12G11090, OMERI01G20900, OMERI01G22750, OMERI03G30380, OMERI03G30440
7. H2O + CTP => H+ + phosphate + CDP (EC 3.6.1.15)
   no enzyme is linked to this step in the database
8. ADP + CTP => ATP + CDP (EC 2.7.4.6)
   no enzyme is linked to this step in the database
   follows step 6
9. CDP + H2O => phosphate + CMP + H+ (EC 3.6.1.6)
   no enzyme is linked to this step in the database
   follows step 7, 11
10. 2 H2O + CTP => 2 H+ + 2 phosphate + CMP (EC 3.6.1.5)
   no enzyme is linked to this step in the database
   follows step 6
11. ATP + CMP <=> ADP + CDP (EC 2.7.4.14, 2.7.4.25)
   enzyme: CMP kinase, encoded by OMERI06G00520, OMERI06G07520, OMERI07G19180, OMERI04G00210
   follows step 9

Genes (11): OMERI06G00520, OMERI06G07520, OMERI07G19180, OMERI04G00210, OMERI04G10080, OMERI01G41790, OMERI12G11090, OMERI01G20900, OMERI01G22750, OMERI03G30380, OMERI03G30440

The pathway described above is: pyrimidine ribonucleotides interconversion

Identifier: PWY-5687
Synonyms: pyrimidine biosynthesis
Pathway class: Pyrimidine Nucleotide Biosynthesis
Linked pathways: UMP -> UMP biosynthesis I

Summary (from the reference record of this pathway):
General Background Pyrimidine and purine nucleotides represent fundamental compounds central to both primary metabolism and many aspects of secondary plant metabolism. Involved in many cellular processes, pyrimidines are considered of vital importance for growth, development and reproduction [PMID 16669783, 9576794]. The de novo biosynthesis of pyrimidine ribonucleotides gives rise to uridine-5'-phosphate (UMP) from which all other pyrimidines within the cell are derived. Further phosphotransfer and nucleotide modification reactions (illustrated in this pathway) convert the monophosphate to diphosphate and triphosphate nucleotides. UDP is of special importance as it serves as a glycosyl carrier in a plethora of reactions involved in many primary and secondary metabolism pathways. About This Pathway The pyrimidine nucleotide metabolism enclosing phosphotransfer and nucleotide modification routes appears to connect to a network of interacting metabolic pathways involved in growth and development which is not well understood [PMID 15561724]. The first enzyme of the pathway, uridylate kinase, catalyzes the phosphorylation of UMP to form UDP. The enzyme from plants catalyzes both the formation of UDP and CDP from their corresponding monophosphates, and was thus named UMP/CMP kinase [PMID 15604701]. The conserved glycine-rich sequence GGPG(S/A)GK, a hallmark for all eukaryotic monophosphokinases [PMID 17143579], has been found of significant importance for ATP binding and enzyme catalysis [PMID 1303803]. The next enzyme in the pathway, nucleoside diphosphate kinase (NDK), catalyzes a reaction in which the terminal phosphate of a nucleoside-triphosphate is transferred to a nucleoside-diphosphate - in this case, the transfer of a phosphate from ATP to UDP, forming UTP. The enzyme has a broad substrate specificity, and is involved in the biosynthesis of several nucleoside-triphosphates, including formation of CTP from CDP. In Arabidopsis thaliana the enzyme is encoded by a small gene family and has been demonstrated to mediate polar auxin transport in plants [PMID 15927941] and interact with other proteins conferring stress tolerance [PMID 12506203]. Interconversion between thymidine and cytidine nucleosides is made possible by the glutamine (or ammonia)-dependnet enzyme CTP synthetase.
